Glutathione metabolism in Blastopirellula marina

Class: Sulfur metabolism. Proteins placed by automatic annotation (unreviewed entries).

Member: gamma-glutamyltransferase (EC 2.3.2.2); glutathione gamma-glutamate hydrolase (EC 3.4.19.13). Genes: ggt (C5Y98_14080, A0A2S8FTH4), ggt (C5Y98_02385, A0A2S8GBS1)
  an N-terminal (5-L-glutamyl)-[peptide] + an alpha-amino acid = 5-L-glutamyl amino acid + an N-terminal L-alpha-aminoacyl-[peptide] [RHEA:23904]
  an S-substituted glutathione + H2O = an S-substituted L-cysteinylglycine + L-glutamate [RHEA:59468]
  glutathione + H2O = L-cysteinylglycine + L-glutamate [RHEA:28807]
Member: glutathione gamma-glutamate hydrolase (EC 3.4.19.13); gamma-glutamyltransferase (EC 2.3.2.2). Genes: ggt (C5Y83_00240, A0A2S8G8F3)
  glutathione + H2O = L-cysteinylglycine + L-glutamate [RHEA:28807]
  an N-terminal (5-L-glutamyl)-[peptide] + an alpha-amino acid = 5-L-glutamyl amino acid + an N-terminal L-alpha-aminoacyl-[peptide] [RHEA:23904]
  an S-substituted glutathione + H2O = an S-substituted L-cysteinylglycine + L-glutamate [RHEA:59468]
Other members. Genes: ggt (C5Y93_29955, A0A2S8GA82)
